# Coenzyme metabolism > chlorophyll metabolism > chlorophyll biosynthesis > magnesium-chelatase complex

Organism: Digitaria exilis
Source: MapMan bin assignment (PLAZA 5.0)

Coenzyme metabolism > chlorophyll metabolism > chlorophyll biosynthesis > magnesium-chelatase complex > component CHLD (2):
- Dexi9A01G0004010
- Dexi9B01G0003700

Coenzyme metabolism > chlorophyll metabolism > chlorophyll biosynthesis > magnesium-chelatase complex > component CHLH (2):
Dexi7A01G0000220, Dexi7B01G0000940

Coenzyme metabolism > chlorophyll metabolism > chlorophyll biosynthesis > magnesium-chelatase complex > component CHLI (1):
Dexi3B01G0004090

Coenzyme metabolism > chlorophyll metabolism > chlorophyll biosynthesis > magnesium-chelatase complex > accessory component GUN4 (2):
- Dexi8A01G0009170
- Dexi8B01G0008040

Identifier: 7.13.1.1
Parent bin: Coenzyme metabolism > chlorophyll metabolism > chlorophyll biosynthesis
Child terms with annotated genes: Coenzyme metabolism > chlorophyll metabolism > chlorophyll biosynthesis > magnesium-chelatase complex > component CHLD (2); Coenzyme metabolism > chlorophyll metabolism > chlorophyll biosynthesis > magnesium-chelatase complex > component CHLH (2); Coenzyme metabolism > chlorophyll metabolism > chlorophyll biosynthesis > magnesium-chelatase complex > component CHLI (1); Coenzyme metabolism > chlorophyll metabolism > chlorophyll biosynthesis > magnesium-chelatase complex > accessory component GUN4 (2)
